Pentose phosphate pathway in Selenomonas artemidis DSM 19719
Subsystem of EMBL GEMs Selenomonas artemidis DSM 19719, a genome-scale metabolic model of Selenomonas artemidis DSM 19719. It holds 8 reactions and 8 genes.
The model file names no subsystems; reactions are grouped by the subsystem or pathway that their identifiers have in BiGG, VMH, KEGG or MetaCyc, so a group may be only a fragment of its pathway.

reaction | equation | compartment | EC | gene rule | PMID
GND: Phosphogluconate dehydrogenase | 6-Phospho-D-gluconate + NADP+ → CO2 + NADPH + D-Ribulose 5-phosphate | cytosol | 1.1.1.44 | WP_026761701.1 | -
RPE: Ribulose 5-phosphate 3-epimerase | D-Ribulose 5-phosphate ⇌ D-Xylulose 5-phosphate | cytosol | 5.1.3.1 | WP_009350007.1 | -
TKT1: Transketolase | Alpha-D-Ribose 5-phosphate + D-Xylulose 5-phosphate ⇌ Glyceraldehyde 3-phosphate + Sedoheptulose 7-phosphate | cytosol | 2.2.1.1 | WP_026761857.1 and WP_026761858.1 | -
TALA: Transaldolase | Glyceraldehyde 3-phosphate + Sedoheptulose 7-phosphate ⇌ D-Erythrose 4-phosphate + D-Fructose 6-phosphate | cytosol | 2.2.1.2 | WP_026762353.1 | -
FBA3: Sedoheptulose 1,7-bisphosphate D-glyceraldehyde-3-phosphate-lyase | Sedoheptulose 1,7-bisphosphate ⇌ Dihydroxyacetone phosphate + D-Erythrose 4-phosphate | cytosol | 4.1.2.13 | WP_026762454.1 | -
TKT2: Transketolase | D-Erythrose 4-phosphate + D-Xylulose 5-phosphate ⇌ D-Fructose 6-phosphate + Glyceraldehyde 3-phosphate | cytosol | 2.2.1.1 | WP_026761857.1 and WP_026761858.1 | -
PFK_3: Phosphofructokinase (s7p) | ATP + Sedoheptulose 7-phosphate → ADP + H+ + Sedoheptulose 1,7-bisphosphate | cytosol | 2.7.1.11 | WP_009350813.1 | -
RPI: Ribose-5-phosphate isomerase | Alpha-D-Ribose 5-phosphate ⇌ D-Ribulose 5-phosphate | cytosol | 5.3.1.6 | WP_026761936.1 | -